Organism: Clostridium intestinale URNW. Proteins placed by automatic annotation (unreviewed entries).

Sub-pathway: S-adenosyl-L-methionine from L-methionine
Step 1 of 1: methionine adenosyltransferase (EC 2.5.1.6). Genes: metK (CINTURNW_0436, U2NTG3), metK (CINTURNW_0721, U2PYU5)
  L-methionine + ATP + H2O = S-adenosyl-L-methionine + phosphate + diphosphate [RHEA:21080]

Pathway: S-adenosyl-L-methionine biosynthesis (amino-acid biosynthesis) in Clostridium intestinale URNW.
